Glyoxylate cycle in Corynebacterium occultum

Class: Carbohydrate metabolism. Proteins placed by automatic annotation (unreviewed entries).

Sub-pathway: (S)-malate from isocitrate
Step 2 of 2: malate synthase (EC 2.3.3.9). Genes: glcB (COCCU_10315, A0A6B8VR01)
  glyoxylate + acetyl-CoA + H2O = (S)-malate + CoA + H(+) [RHEA:18181]
